Entner-Doudoroff pathway in Palleronia aestuarii

Class: Carbohydrate metabolism. Proteins placed by automatic annotation (unreviewed entries).

Member: phosphogluconate dehydratase (EC 4.2.1.12). Genes: edd (LX81_01159, A0A2W7NDP6)
  6-phospho-D-gluconate = 2-dehydro-3-deoxy-6-phospho-D-gluconate + H2O [RHEA:17277]
